Galactose metabolism in Magnetospirillum gryphiswaldense MSR-1

Class: Carbohydrate metabolism. Proteins placed by automatic annotation (unreviewed entries).

Member: UDP-glucose 4-epimerase (EC 5.1.3.2). Genes: galE (MGMSRv2__4201, V6F972)
  UDP-alpha-D-glucose = UDP-alpha-D-galactose [RHEA:22168]
